L-cysteine biosynthesis in Wuchereria bancrofti

Class: Amino-acid biosynthesis. Proteins placed by automatic annotation (unreviewed entries).

Other members. Genes: WBA_LOCUS10923 (A0A3P7EU95), WBA_LOCUS4968 (A0A3P7FLX2)
